Organism: Zea mays
Source: MapMan bin assignment (PLAZA 5.0)

Genes assigned to this bin (1):
- LOC100193289 (uncharacterized LOC100193289)

MapMan bin: Vesicle trafficking > post-Golgi trafficking > vesicle tethering > RAB-GTPase membrane association > RAB-GTPase geranylgeranyltransferase (RGT) complex > subunit beta
Identifier: 22.3.4.4.1.2
Parent bin: Vesicle trafficking > post-Golgi trafficking > vesicle tethering > RAB-GTPase membrane association > RAB-GTPase geranylgeranyltransferase (RGT) complex
